GMP biosynthesis in Silvibacterium dinghuense

Class: Purine metabolism. Proteins placed by automatic annotation (unreviewed entries).

Sub-pathway: GMP from XMP (L-Gln route)
Step 1 of 1: GMP synthase (glutamine-hydrolyzing) (EC 6.3.5.2). Genes: guaA (ESZ00_05210, A0A4Q1SIS8)
  XMP + L-glutamine + ATP + H2O = GMP + L-glutamate + AMP + diphosphate + 2 H(+) [RHEA:11680]
